# Araip.JIJ0Q targets

Organism: Arachis ipaensis
Source: PlantRegMap
Method: promoter scan with the factor's binding motif, no further support

Genes with the motif in their promoter (755):
Araip.X0HMS, Araip.W84CL, Araip.LA8G5, Araip.2H1ED, Araip.T31TP, Araip.I76MA, Araip.116MM, Araip.169NR, Araip.FUI9M, Araip.08SA1, Araip.VLF9V, Araip.VXN6M, Araip.WJ0B5, Araip.683UX, Araip.X69YZ, Araip.EX6UJ, Araip.N8F5H, Araip.IFT2F, Araip.X1RXQ, Araip.537DB, Araip.8L87R, Araip.EP54X, Araip.2HX98, Araip.6E7Y6, Araip.5AF5M,
Araip.LA8JN, Araip.IFZ6F, Araip.8HK8K, Araip.AD8XZ, Araip.79D78, Araip.D8H9E, Araip.16JYT, Araip.01BXJ, Araip.T7KQ2, Araip.78DYV, Araip.6S389, Araip.71W8G, Araip.LX3PV, Araip.YC6V5, Araip.E4N71, Araip.51F0M, Araip.AG9PE, Araip.J80IJ, Araip.5FG6Z, Araip.7U0UJ, Araip.51AE7, Araip.B4HLQ, Araip.RB8XJ, Araip.9AJ9I, Araip.5YX35,
Araip.YA28P, Araip.MU5XW, Araip.PL0VA, Araip.JUT4H, Araip.GDB1C, Araip.3W21Y, Araip.JD4JR, Araip.I87AY, Araip.HD420, Araip.HG38Z, Araip.Y3AUB, Araip.AJD6T, Araip.2XH9B, Araip.BDX92, Araip.B0Y7L, Araip.GE5HC, Araip.4K7Z6, Araip.QH6EA, Araip.6F88V, Araip.L1T3E, Araip.T9IV7, Araip.GY8MM, Araip.V8ASR, Araip.U7HDR, Araip.V9JLA,
Araip.8N9TN, Araip.LD65U, Araip.EY5RN, Araip.NX054, Araip.DDX3A, Araip.5G4NZ, Araip.7V7BF, Araip.UY1E7, Araip.U3NV6, Araip.NME8Q, Araip.AKQ9S, Araip.4U9WI, Araip.G3FUL, Araip.L9LMM, Araip.L9LM7, Araip.663SH, Araip.X0A7H, Araip.M76HW, Araip.0R7VN, Araip.52T6Q, Araip.7TJ7Y, Araip.CA07T, Araip.KU884, Araip.R7MQK, Araip.LB6QN,
Araip.QZ1ET, Araip.A4CD7, Araip.IQ0FG, Araip.LA8PT, Araip.X1WI1, Araip.AYT0G, Araip.45MGZ, Araip.V4SPV, Araip.NA4GL, Araip.JLE70, Araip.42LXT, Araip.HF7Z2, Araip.B1GNH, Araip.I3EE6, Araip.40898, Araip.PEP57, Araip.74H17, Araip.HCG81, Araip.HD4P6, Araip.D9X8W, Araip.LWR9F, Araip.ZD7NF, Araip.B1Q5C, Araip.K8SF0, Araip.95C8Z,
Araip.F9487, Araip.FR39D, Araip.73UHY, Araip.C0Q51, Araip.WJC4C, Araip.PQ9LA, Araip.28HGC, Araip.D2V8T, Araip.6F5U8, Araip.HS7BI, Araip.ZRC2B, Araip.A7ZZK, Araip.D3L4H, Araip.B4QDZ, Araip.DA8CM, Araip.91WSG, Araip.B9QE7, Araip.JA46J, Araip.9CV7D, Araip.V7KPN, Araip.BW36F, Araip.ZBT61, Araip.A9W5T, Araip.V5PXT, Araip.DBF4A,
Araip.12HKQ, Araip.CR7SW, Araip.VH2R0, Araip.V7649, Araip.6701I, Araip.HK1HU, Araip.Z2RR8, Araip.I71NT, Araip.X95V4, Araip.32FLV, Araip.I2QPU, Araip.54DK6, Araip.QQJ4V, Araip.88NZ3, Araip.9M5CY, Araip.Q8TW2, Araip.D6I05, Araip.0MK8M, Araip.KQM0W, Araip.24XT8, Araip.UT12F, Araip.Y52PP, Araip.5R9BR, Araip.57LQ6, Araip.KBS8N,
Araip.IZV9V, Araip.THJ6R, Araip.CP2BE, Araip.MN7HN, Araip.DN91M, Araip.P7WV8, Araip.7X35U, Araip.XM7B4, Araip.RLH2R, Araip.S8M2R, Araip.1N1PF, Araip.4M4EM, Araip.R25G9, Araip.J8CJC, Araip.YYN82, Araip.0AE9S, Araip.50UBB, Araip.RG6ZK, Araip.60544, Araip.83JLV, Araip.93XX8, Araip.WS0IW, Araip.X6HKJ, Araip.J1EWX, Araip.82AFI,
Araip.RI1EM, Araip.5X9ZF, Araip.LL7UY, Araip.RI4CM, Araip.IW6NU, Araip.3MQ5C, Araip.98AKT, Araip.N5CSR, Araip.06TDY, Araip.HTL68, Araip.EW6WZ, Araip.V7MKS, Araip.R12MZ, Araip.24TNQ, Araip.3W07G, Araip.TUQ2Y, Araip.X7NAU, Araip.7659A, Araip.UX8Y2, Araip.RPB7A, Araip.DAE26, Araip.S5UMB, Araip.9G1DW, Araip.BT3ZZ, Araip.AL8RR,
Araip.SZ951, Araip.4Q4Z9, Araip.SD3KX, Araip.S6JZ9, Araip.K6F8Y, Araip.7XH09, Araip.23LJ8, Araip.BKS2J, Araip.JI3BD, Araip.YZ9S3, Araip.K7HHA, Araip.AY9EG, Araip.AP88X, Araip.JYD22, Araip.TTH1U, Araip.N8NZ9, Araip.4TC6Z, Araip.A4BN9, Araip.TXR80, Araip.RJ6GF, Araip.MA210, Araip.SNW0B, Araip.TQ5DD, Araip.VB58R, Araip.H8ETY,
Araip.G88LY, Araip.D09CT, Araip.C571L, Araip.0K3S5, Araip.RX83M, Araip.FQ68V, Araip.348W7, Araip.T8ZUZ, Araip.YA3QS, Araip.5P3TE, Araip.QA54P, Araip.C4SEV, Araip.29CN1, Araip.4PA76, Araip.EFT8Q, Araip.TBD1T, Araip.J8NGV, Araip.4NT07, Araip.DRD2U, Araip.V1ZDM, Araip.IL1I1, Araip.T4LH3, Araip.SLU04, Araip.71RJ8, Araip.906NZ,
Araip.P20NI, Araip.A1DLA, Araip.HED5Y, Araip.GHT9B, Araip.7Y6ZS, Araip.KT9B5, Araip.L2R0J, Araip.FQ76A, Araip.DTV70, Araip.73ZM2, Araip.46CC2, Araip.LS4VY, Araip.MV0VM, Araip.024LQ, Araip.RI301, Araip.5FY0D, Araip.V8ZXN, Araip.IUW8W, Araip.NYX95, Araip.Y69WY, Araip.46NXQ, Araip.T873S, Araip.I128H, Araip.I10GN, Araip.9K23I,
Araip.GFL5T, Araip.ET3Y1, Araip.CGW17, Araip.74F08, Araip.55G54, Araip.IV4PM, Araip.40FIW, Araip.S10I1, Araip.VHP9R, Araip.BE7TA, Araip.TFM3T, Araip.TYG4D, Araip.M90GE, Araip.07QIC, Araip.JAV1F, Araip.92QZJ, Araip.ZKH0K, Araip.SG3VK, Araip.5TT8S, Araip.RXK1S, Araip.0B3KQ, Araip.F56AQ, Araip.ZI1HK, Araip.S1J7V, Araip.DMC67,
Araip.V73CQ, Araip.YHL3W, Araip.6Z6WB, Araip.AS5XR, Araip.Q8342, Araip.93K0Z, Araip.TP4A9, Araip.8DT45, Araip.A1GJC, Araip.HQZ6Y, Araip.D1GFA, Araip.H5J1G, Araip.8JL81, Araip.T5J7N, Araip.M7BCB, Araip.BCA9V, Araip.24QIZ, Araip.963UT, Araip.B6F41, Araip.7CF1P, Araip.Y2Y0M, Araip.30IMT, Araip.ZC1ET, Araip.EJ22R, Araip.31Q5V,
Araip.GW5CY, Araip.RKE9C, Araip.8133V, Araip.VG8QJ, Araip.I4GCK, Araip.Y9YA6, Araip.XR7FV, Araip.SGZ6C, Araip.JI4DS, Araip.01UGM, Araip.RUQ6N, Araip.AX964, Araip.EH74P, Araip.3T995, Araip.AQC51, Araip.F6TG6, Araip.SI9K6, Araip.NC9ER, Araip.7Z0C2, Araip.8EC5C, Araip.TX6PT, Araip.A8W92, Araip.09SYZ, Araip.7BF42, Araip.H0WY3,
Araip.CY5XD, Araip.50S6B, Araip.S61BF, Araip.72BD2, Araip.7N8L9, Araip.07NCG, Araip.TD6FV, Araip.V27GP, Araip.RV605, Araip.P23B5, Araip.WRR5C, Araip.25GXQ, Araip.VN4XJ, Araip.G695M, Araip.89AKE, Araip.ZW87C, Araip.4UH7X, Araip.U91QP, Araip.DJ3SV, Araip.R2KG3, Araip.H0IA1, Araip.FDB5S, Araip.KX3XD, Araip.29FLU, Araip.9P3RH,
Araip.I00ZD, Araip.7C7NY, Araip.2B69S, Araip.TTK72, Araip.BL29K, Araip.5R3IP, Araip.F58WQ, Araip.0BL8B, Araip.2LT0K, Araip.W2H7I, Araip.E3XBC, Araip.SHN44, Araip.7R0S5, Araip.67FKS, Araip.20N3J, Araip.R46GQ, Araip.9NQ60, Araip.T0U20, Araip.MZY1H, Araip.752I5, Araip.TGG9Q, Araip.V8XV6, Araip.LVC56, Araip.WT5FY, Araip.T415X,
Araip.15T8K, Araip.0VI4T, Araip.P30LU, Araip.G81RR, Araip.VFJ4E, Araip.8JJ8B, Araip.AQJ2D, Araip.38J51, Araip.VY7QN, Araip.V157G, Araip.9I2KK, Araip.BTB7N, Araip.E3E4E, Araip.I3CC0, Araip.262J1, Araip.WMB7B, Araip.RH70W, Araip.EX9I5, Araip.QXV18, Araip.7E1DM, Araip.W96PZ, Araip.GJ91G, Araip.5UN72, Araip.VZP9J, Araip.32X6B,
Araip.F8R0Y, Araip.DCA1E, Araip.NL71Z, Araip.AW92K, Araip.2G506, Araip.LZN21, Araip.N6BRL, Araip.Z1KYK, Araip.3H844, Araip.QF1TG, Araip.B8UR7, Araip.VR1QG, Araip.PW1YY, Araip.KFE0V, Araip.46XVA, Araip.76UHI, Araip.X2PZC, Araip.3QI91, Araip.A80RI, Araip.Y32T1, Araip.7PQ28, Araip.9A3HR, Araip.H4HX0, Araip.049JK, Araip.HP15M,
Araip.TI8TW, Araip.AEF9E, Araip.XQ0G9, Araip.M6MIV, Araip.14NQ6, Araip.7UG4D, Araip.C8HFV, Araip.S6574, Araip.I49B9, Araip.NB5K9, Araip.60BT5, Araip.HF56B, Araip.S7QDR, Araip.Z18JU, Araip.M5P0B, Araip.HJG6X, Araip.PG31X, Araip.IGJ87, Araip.HW1D0, Araip.EKX2C, Araip.A1B0E, Araip.LLK88, Araip.KK8NY, Araip.16GVN, Araip.540L5,
Araip.ZX319, Araip.0SC1T, Araip.PF9BE, Araip.CSX4W, Araip.I4IGA, Araip.Z799T, Araip.93IKU, Araip.DGZ3S, Araip.KI7QB, Araip.E5ASS, Araip.7C7GA, Araip.8DW2T, Araip.BTU8P, Araip.ZA012, Araip.R25AT, Araip.I6CCK, Araip.78L40, Araip.2K8HT, Araip.UK2C9, Araip.0S6VM, Araip.B4RPG, Araip.QDR3M, Araip.S3G8G, Araip.M52GX, Araip.II1CF,
Araip.JY71G, Araip.YDA2T, Araip.N5VUP, Araip.CX3N0, Araip.VW40C, Araip.E8VLZ, Araip.LRV1S, Araip.U291S, Araip.31YH2, Araip.HI3MA, Araip.6D01Y, Araip.423MS, Araip.ZKN5C, Araip.566R5, Araip.57X9L, Araip.4N5P5, Araip.7F9M1, Araip.1UY45, Araip.RU9MC, Araip.GQX1K, Araip.5J54K, Araip.P3KIR, Araip.72YG4, Araip.HN8MY, Araip.397DE,
Araip.LYF38, Araip.HZ60B, Araip.H1A89, Araip.C0ZW8, Araip.L2LE7, Araip.J67VV, Araip.YKB6G, Araip.KFE6A, Araip.R4838, Araip.Z5NVH, Araip.1KF3B, Araip.K8JGW, Araip.4T4UH, Araip.D20IA, Araip.3Z2WD, Araip.PWF45, Araip.24YLP, Araip.X7P53, Araip.JQ9KB, Araip.W6IZX, Araip.48URM, Araip.RW2LG, Araip.PA7VE, Araip.AQV0I, Araip.PC1NJ,
Araip.GX6D3, Araip.YHW0K, Araip.WYU3G, Araip.BZ9T9, Araip.6NV0D, Araip.TF5P5, Araip.80MJ8, Araip.N2PHP, Araip.1A074, Araip.FL0V7, Araip.B7A2R, Araip.PKZ13, Araip.QU01Y, Araip.9P3KM, Araip.04TGY, Araip.AG87Q, Araip.15SKI, Araip.DYL35, Araip.LDA8W, Araip.C31ME, Araip.VEC45, Araip.F1X12, Araip.1M7FH, Araip.H2NMQ, Araip.D79D1,
Araip.2050F, Araip.J4IJS, Araip.W9XV1, Araip.7UA6C, Araip.5F7F4, Araip.2LM92, Araip.4FC06, Araip.NN7I9, Araip.DB55X, Araip.75NYJ, Araip.ZQ6LW, Araip.MQB8Q, Araip.FRV0T, Araip.UDU9G, Araip.RDT17, Araip.TE5VV, Araip.ZC7KD, Araip.6QE8H, Araip.08EAV, Araip.75BA8, Araip.SGD3T, Araip.R07X0, Araip.ZP5MJ, Araip.CT0LW, Araip.94TJZ,
Araip.GJE9Q, Araip.4F0NU, Araip.XS0WA, Araip.BI95E, Araip.6NZ59, Araip.R6DCQ, Araip.VQB0M, Araip.XS6NP, Araip.LBS0B, Araip.C6ZL6, Araip.S4C00, Araip.D3XQ7, Araip.F9NCS, Araip.E95CY, Araip.ESV6R, Araip.YY272, Araip.6W03Z, Araip.G4WJC, Araip.H1YPT, Araip.J3WGF, Araip.MQ6LT, Araip.LW0I1, Araip.V8FSM, Araip.ZS4AK, Araip.C84JH,
Araip.CR12Q, Araip.N12X4, Araip.KDR9B, Araip.958Z4, Araip.Z770I, Araip.T587R, Araip.PJ6LB, Araip.MMC70, Araip.685EG, Araip.WG7BV, Araip.63ILH, Araip.KB3YF, Araip.2N15C, Araip.R1ISD, Araip.K1NSJ, Araip.64B7C, Araip.S8WH0, Araip.S1YR9, Araip.V3F71, Araip.K37HZ, Araip.R9366, Araip.7Z5GC, Araip.447R4, Araip.868AK, Araip.U4YSI,
Araip.KPZ3X, Araip.TUE3E, Araip.WI2LA, Araip.YLI8S, Araip.L84IA, Araip.CR951, Araip.HIU6X, Araip.HHG4J, Araip.USK6N, Araip.RYG08, Araip.FUJ98, Araip.CI87W, Araip.G4FJ5, Araip.T0NBQ, Araip.8IG59, Araip.9J3MN, Araip.NWR3L, Araip.NVZ99, Araip.B73H0, Araip.Q95VT, Araip.K89QQ, Araip.D20NA, Araip.W57YW, Araip.MC3CM, Araip.184H5,
Araip.1117E, Araip.UVI0L, Araip.LGR7K, Araip.888PD, Araip.L9LN0, Araip.G3R6I, Araip.Z3JHS, Araip.VQ1ZG, Araip.U0SG0, Araip.8J2EG, Araip.74Q4M, Araip.0HE2H, Araip.YT3ZB, Araip.L0XYV, Araip.Q41C2, Araip.VYH11, Araip.36NSD, Araip.SD8AP, Araip.UQJ35, Araip.G4AFR, Araip.M57FI, Araip.SE9JY, Araip.991XA, Araip.U29QV, Araip.A5J2J,
Araip.QF4MD, Araip.L8675, Araip.T11BB, Araip.EX27H, Araip.09MS6, Araip.D19R8, Araip.YE9C6, Araip.SWK4N, Araip.4CM1Q, Araip.Y8TXU, Araip.KJJ9M, Araip.02NA2, Araip.T2WNF, Araip.NR7L2, Araip.W7PK1, Araip.8X38S, Araip.D5RUP, Araip.ZDV05, Araip.EQD08, Araip.P23RN, Araip.0QC6N, Araip.D9XLH, Araip.NS1DG, Araip.KX9QW, Araip.I6HJK,
Araip.13WIP, Araip.QWF2Z, Araip.BYN7X, Araip.YB33F, Araip.I5BDL
